A KEGG organism pathway
Organism: Arthrobacter jinronghuae (Prokaryotes > Bacteria > Actinomycetota > Arthrobacter)
Projected from a reference pathway through KEGG orthologs, so not all of it need apply to this organism.
Only part of this genome's gene assignments is listed here.

## Reaction sequence 1
1. Pantothenate => D-4'-Phosphopantothenate. ATP + Pantothenate <=> ADP + D-4'-Phosphopantothenate (R03018, EC 2.7.1.33). Catalysed by type I pantothenate kinase: coaA (N2K98_13200).
2. D-4'-Phosphopantothenate => (R)-4'-Phosphopantothenoyl-L-cysteine. CTP + D-4'-Phosphopantothenate + L-Cysteine <=> CMP + Diphosphate + (R)-4'-Phosphopantothenoyl-L-cysteine (R04231, EC 6.3.2.5). Catalysed by phosphopantothenoylcysteine decarboxylase / phosphopantothenate---cysteine ligase: coaBC (N2K98_09795).
3. (R)-4'-Phosphopantothenoyl-L-cysteine => Pantetheine 4'-phosphate. (R)-4'-Phosphopantothenoyl-L-cysteine <=> Pantetheine 4'-phosphate + CO2 (R03269, EC 4.1.1.36). Catalysed by phosphopantothenoylcysteine decarboxylase / phosphopantothenate---cysteine ligase: coaBC.
4. Pantetheine 4'-phosphate <=> Dephospho-CoA. ATP + Pantetheine 4'-phosphate <=> Diphosphate + Dephospho-CoA (R03035, EC 2.7.7.3). Catalysed by pantetheine-phosphate adenylyltransferase: coaD (N2K98_11155).
5. Dephospho-CoA => CoA. ATP + Dephospho-CoA <=> ADP + CoA (R00130, EC 2.7.1.24). Catalysed by dephospho-CoA kinase: coaE (N2K98_08830).

## Reaction sequence 2 (genes listed for only part of it)
1. L-Valine <=> 3-Methyl-2-oxobutanoic acid. L-Valine + 2-Oxoglutarate <=> 3-Methyl-2-oxobutanoic acid + L-Glutamate (R01214, EC 2.6.1.42). Catalysed by branched-chain amino acid aminotransferase: N2K98_11295.
2. 3-Methyl-2-oxobutanoic acid => 2-Dehydropantoate. 5,10-Methylenetetrahydrofolate + 3-Methyl-2-oxobutanoic acid + H2O <=> Tetrahydrofolate + 2-Dehydropantoate (R01226, EC 2.1.2.11). Catalysed by 3-methyl-2-oxobutanoate hydroxymethyltransferase: panB (N2K98_06930).
3. 2-Dehydropantoate <=> (R)-Pantoate. Reaction R02472.
4. New starting compound: L-Aspartate => beta-Alanine. L-Aspartate <=> beta-Alanine + CO2 (R00489, EC 4.1.1.11). Catalysed by aspartate 1-decarboxylase: N2K98_14760.
5. (R)-Pantoate + beta-Alanine => Pantothenate. ATP + (R)-Pantoate + beta-Alanine <=> AMP + Diphosphate + Pantothenate (R02473, EC 6.3.2.1). Catalysed by pantoate--beta-alanine ligase: panC (N2K98_00490).

## Further reactions
* 3-Aminopropanal => beta-Alanine. 3-Aminopropanal + NAD+ + H2O <=> beta-Alanine + NADH + H+ (R00904, EC 1.2.1.3). Catalysed by aldehyde dehydrogenase (NAD+): N2K98_00340.
* CoA + Apo-[acyl-carrier protein] => Acyl-carrier protein + Adenosine 3',5'-bisphosphate. CoA + Apo-[acyl-carrier protein] <=> Adenosine 3',5'-bisphosphate + Acyl-carrier protein (R01625, EC 2.7.8.7). Catalysed by holo-[acyl-carrier protein] synthase: N2K98_13190.
* Pyruvate => (S)-2-Acetolactate. (S)-2-Acetolactate + CO2 <=> 2 Pyruvate (R00226, EC 2.2.1.6). Catalysed by acetolactate synthase I/II/III large subunit: N2K98_02960, N2K98_11360; acetolactate synthase I/III small subunit: ilvN (N2K98_11355).
* (S)-2-Acetolactate => (R)-2,3-Dihydroxy-3-methylbutanoate. (R)-2,3-Dihydroxy-3-methylbutanoate + NADP+ <=> (S)-2-Acetolactate + NADPH + H+ (R04439, EC 1.1.1.86). Catalysed by ketol-acid reductoisomerase: ilvC (N2K98_11350).
* (R)-2,3-Dihydroxy-3-methylbutanoate => 3-Methyl-2-oxobutanoic acid. (R)-2,3-Dihydroxy-3-methylbutanoate <=> 3-Methyl-2-oxobutanoic acid + H2O (R04441, EC 4.2.1.9). Catalysed by dihydroxy-acid dehydratase: ilvD (N2K98_11365).
* 3-Ureidopropionate => beta-Alanine. 3-Ureidopropionate + H2O <=> beta-Alanine + CO2 + Ammonia (R00905, EC 3.5.1.6). Catalysed by beta-ureidopropionase / N-carbamoyl-L-amino-acid hydrolase: N2K98_05305.
* Pantetheine => Pantetheine 4'-phosphate. ATP + Pantetheine <=> ADP + Pantetheine 4'-phosphate (R02971, EC 2.7.1.33). Catalysed by type I pantothenate kinase: coaA.
* N-((R)-Pantothenoyl)-L-cysteine => (R)-4'-Phosphopantothenoyl-L-cysteine. ATP + N-((R)-Pantothenoyl)-L-cysteine <=> ADP + (R)-4'-Phosphopantothenoyl-L-cysteine (R04391, EC 2.7.1.33). Catalysed by type I pantothenate kinase: coaA.

The pathway described above: Pantothenate and CoA biosynthesis - Arthrobacter jinronghuae
KEGG pathway ajr00770
Class: Metabolism > Metabolism of cofactors and vitamins

## Modules complete in this genome
* Valine/isoleucine biosynthesis, pyruvate => valine / 2-oxobutanoate => isoleucine (M00019)
* Coenzyme A biosynthesis, pantothenate => CoA (M00120)
